Organism: Miscanthus sinensis
Source: MapMan bin assignment (PLAZA 5.0)

Genes assigned to this bin (4):
Misin04G374700, Misin06G297600, MisinT199700, Misin05G306600

MapMan bin: Protein homeostasis > ubiquitin-proteasome system > 26S proteasome > 20S core particle > alpha-type components > component alpha type-7
Identifier: 19.2.5.1.1.7
Parent bin: Protein homeostasis > ubiquitin-proteasome system > 26S proteasome > 20S core particle > alpha-type components
